L-valine biosynthesis in Comamonas testosteroni

Class: Amino-acid biosynthesis. Proteins placed by automatic annotation (unreviewed entries).

Sub-pathway: L-valine from pyruvate
Step 1 of 4: acetolactate synthase (EC 2.2.1.6). Genes: DZC30_13840 (A0A373FIY9), ilvH (CTTA_2912, A0A373FJK5), ilvI (NCTC10698_02069, A0A8B4S0B1)
  2 pyruvate + H(+) = (2S)-2-acetolactate + CO2 [RHEA:25249]
Step 2 of 4: ketol-acid reductoisomerase (NADP(+)) (EC 1.1.1.86); ketol-acid reductoisomerase [NAD(P)(+)] (EC 1.1.1.383). Genes: ilvC (NCTC10698_02071, A0A1Y1J6I5), ilvC (DZC30_13830, A0A373FIZ4)
  (2R)-2,3-dihydroxy-3-methylbutanoate + NADP(+) = (2S)-2-acetolactate + NADPH + H(+) [RHEA:22068]
  (2R,3R)-2,3-dihydroxy-3-methylpentanoate + NADP(+) = (S)-2-ethyl-2-hydroxy-3-oxobutanoate + NADPH + H(+) [RHEA:13493]
Step 3 of 4: dihydroxy-acid dehydratase (EC 4.2.1.9). Genes: ilvD_1 (NCTC10698_02230, A0A8B4S2W6)
  (2R)-2,3-dihydroxy-3-methylbutanoate = 3-methyl-2-oxobutanoate + H2O [RHEA:24809]
  (2R,3R)-2,3-dihydroxy-3-methylpentanoate = (S)-3-methyl-2-oxopentanoate + H2O [RHEA:27694]
Step 3 of 4: dihydroxy-acid dehydratase (EC 4.2.1.9). Genes: ilvD (DZC30_14695, A0A373FHQ8)
  (2R,3R)-2,3-dihydroxy-3-methylpentanoate = (S)-3-methyl-2-oxopentanoate + H2O [RHEA:27694]
  (2R)-2,3-dihydroxy-3-methylbutanoate = 3-methyl-2-oxobutanoate + H2O [RHEA:24809]
Step 4 of 4: branched-chain-amino-acid transaminase (EC 2.6.1.42). Genes: ilvE (DZC30_03735, A0A373FSW9)
  L-leucine + 2-oxoglutarate = 4-methyl-2-oxopentanoate + L-glutamate [RHEA:18321]
  L-valine + 2-oxoglutarate = 3-methyl-2-oxobutanoate + L-glutamate [RHEA:24813]
  L-isoleucine + 2-oxoglutarate = (S)-3-methyl-2-oxopentanoate + L-glutamate [RHEA:24801]
Step 4 of 4: branched-chain-amino-acid transaminase (EC 2.6.1.42). Genes: ilvE (NCTC10698_00421, A0A8B4RZU2)
  L-isoleucine + 2-oxoglutarate = (S)-3-methyl-2-oxopentanoate + L-glutamate [RHEA:24801]
  L-valine + 2-oxoglutarate = 3-methyl-2-oxobutanoate + L-glutamate [RHEA:24813]
  L-leucine + 2-oxoglutarate = 4-methyl-2-oxopentanoate + L-glutamate [RHEA:18321]

Not placed at a step:
Other members. Genes: ilvH (NCTC10698_02070, A0A8B4S3S2)
